Organism: Zea mays Oh43
Source: MaizeGDB_E2P2_Oh43 E2P2 pathway table (computationally predicted pathway/genome database)

Reaction steps:
1. (2E,6E)-farnesyl diphosphate => (-)-exo-α-bergamotene + diphosphate (EC 4.2.3.81)
   enzyme: exo-alpha-bergamotene synthase, encoded by Zm00039ab424200

Genes (1): Zm00039ab424200

This is the pathway bergamotene biosynthesis I

Identifier: PWY-6243
Pathway class: Bergamotene Biosynthesis
Linked pathways: (2E,6E)-farnesyl diphosphate -> trans, trans-farnesyl diphosphate biosynthesis
Expected taxonomic range: Viridiplantae
Expected taxonomic range: Viridiplantae
References: PMID 16418295, 17662687, 17829213

Summary (from the reference record of this pathway):
General Background The term "indirect defense" is used to describe a defense mechanism used by certain plants, in which herbivore damage induces the emission of volatile organic compounds that attract natural enemies of the herbivores [PMID 7753779, 11251117]. One of the plants that employ indirect defense is maize. After herbivory by lepidopteran larvae, maize releases a mixture of volatiles that is highly attractive to females of various parasitic wasp species including the braconid wasp Cotesia marginiventris [PMID 17829213]. The volatile oil mixture is complex, and contains a large number of mono- and sesquiterpenes, lipoxygenase pathway products, and indole. However, herbivore attack on the inbred line B73 induces a group of volatiles that includes only (E)-β-farnesene, (-)-exo-α-bergamotene, and seven additional sesquiterpene hydrocarbons in a fixed relative proportion [PMID 16418295]. Bergamotenes are sesquiterpenoids that are components of volatile oils from a number of plants. They function as insect repellents in some plants, although they may also function as attractants for certain organisms. There are several isomers of bergamotene, including (-)-endo-α-bergamotene, (+)-endo-β-bergamotene, (-)-exo-α-bergamotene and (+)-exo-beta-bergamotene. About This Pathway G-9837, a gene similar to terpene synthases, was isolated from a maize ESTs library [PMID 16418295] and shown to be responsible for the synthesis of the comnpounds in the volatile oil mixture. The gene was introduced into Arabidopsis thaliana for analysis of the mixture of sesquiterpenes produced by it's product, and the recombinant enzyme was shown to utilize (2E,6E)-farnesyl diphosphate and produce mainly (E)-β-farnesene and (-)-exo-α-bergamotene [PMID 16418295]. Another gene encoding a sesquiterpene synthase, G-11317, was cloned from lavender (Lavandula angustifolia) leaves and flowers. The enzyme transformed farnesyl diphosphate mainly to (-)-exo-α-bergamotene (74% of all products), and represented the first reported trans-α-bergamotene synthase [PMID 17662687]. A hexane extract from flowers of Lavandula angustifolia confirmed the presence of (-)-exo-α-bergamotene.
